Organism: Cardamine hirsuta
Source: MapMan bin assignment (PLAZA 5.0)

Plastidial pyruvate kinase (3):
CARHR098900, CARHR031890, CARHR265910

Plastidial pyruvate dehydrogenase complex (7):
CARHR001370, CARHR029290, CARHR033860, CARHR092220, CARHR128690, CARHR146820, CARHR222520

Plastidial synthetase (1):
CARHR216250

Decarboxylase (1):
CARHR253140

MapMan bin: Lipid metabolism > fatty acid biosynthesis > acetyl-CoA generation
Identifier: 5.1.2
Parent bin: Lipid metabolism > fatty acid biosynthesis
Child terms with annotated genes: Lipid metabolism > fatty acid biosynthesis > acetyl-CoA generation > plastidial pyruvate kinase (3); Lipid metabolism > fatty acid biosynthesis > acetyl-CoA generation > plastidial pyruvate dehydrogenase complex (7); Lipid metabolism > fatty acid biosynthesis > acetyl-CoA generation > plastidial acetyl-CoA synthetase (1); Lipid metabolism > fatty acid biosynthesis > acetyl-CoA generation > malonyl-CoA decarboxylase (1)
